EMBL GEMs Spiroplasma litorale TN 1: Glycolysis / Gluconeogenesis
Organism: Spiroplasma litorale TN 1
15 reactions and 21 genes.
The model file names no subsystems; reactions are grouped by the subsystem or pathway that their identifiers have in BiGG, VMH, KEGG or MetaCyc, so a group may be only a fragment of its pathway.

1. Alcohol dehydrogenase (ethanol, NADP), EC 1.1.1.1, 1.1.1.184, 1.1.1.2
   Ethanol + NADP+ ⇌ Acetaldehyde + H+ + NADPH  (cytosol)
   Genes: WP_075058382.1

2. Enolase, EC 4.2.1.11
   D-Glycerate 2-phosphate ⇌ H2O + Phosphoenolpyruvate  (cytosol)
   Genes: WP_075058610.1

3. Pyruvate kinase, EC 2.7.1.40
   ADP + H+ + Phosphoenolpyruvate → ATP + Pyruvate  (cytosol)
   Genes: WP_075058598.1 or WP_075058604.1

4. L-lactate dehydrogenase, EC 1.1.1.27
   L-Lactate + NAD+ ⇌ H+ + NADH + Pyruvate  (cytosol)
   Genes: WP_075057897.1

5. Pyruvate dehydrogenase, EC 2.3.1.12
   CoA + NAD+ + Pyruvate → Acetyl-CoA + CO2 + NADH  (cytosol)
   Genes: (WP_075058183.1 and WP_075058184.1 and WP_075058185.1) or (WP_075057900.1 and WP_075058182.1 and WP_075058183.1 and WP_075058185.1)

6. Phosphoglycerate mutase, EC 5.4.2.12
   D-Glycerate 2-phosphate ⇌ 3-Phospho-D-glycerate  (cytosol)
   Genes: WP_075058632.1

7. Phosphoglycerate kinase, EC 2.7.2.3
   3-Phospho-D-glycerate + ATP ⇌ 3-Phospho-D-glyceroyl phosphate + ADP  (cytosol)
   Genes: WP_075057930.1 or WP_075058634.1

8. Glyceraldehyde-3-phosphate dehydrogenase, EC 1.2.1.59
   Glyceraldehyde 3-phosphate + NAD+ + Phosphate ⇌ 3-Phospho-D-glyceroyl phosphate + H+ + NADH  (cytosol)
   Genes: WP_075057929.1

9. Fructose-bisphosphate aldolase, EC 4.1.2.13
   D-Fructose 1,6-bisphosphate ⇌ Dihydroxyacetone phosphate + Glyceraldehyde 3-phosphate  (cytosol)
   Genes: WP_075058363.1 or WP_075058757.1

10. Triose-phosphate isomerase, EC 5.3.1.1
   Dihydroxyacetone phosphate ⇌ Glyceraldehyde 3-phosphate  (cytosol)
   Genes: WP_075058634.1

11. Fructose-bisphosphatase, EC 3.1.3.11
   D-Fructose 1,6-bisphosphate + H2O → D-Fructose 6-phosphate + Phosphate  (cytosol)
   Genes: WP_075058547.1

12. Phosphofructokinase, EC 2.7.1.11
   ATP + D-Fructose 6-phosphate → ADP + D-Fructose 1,6-bisphosphate + H+  (cytosol)
   Genes: WP_075058605.1

13. Glucose-6-phosphate isomerase, EC 5.3.1.9
   D-Glucose 6-phosphate ⇌ D-Fructose 6-phosphate  (cytosol)
   Genes: WP_075057986.1

14. Glucose-6-phosphate phosphatase, EC 3.1.3.9
   D-Glucose 6-phosphate + H2O → D-Glucose + Phosphate  (cytosol)
   Genes: WP_075057883.1

15. Hexokinase (D-glucose:ATP), EC 2.7.1.2
   ATP + D-Glucose → ADP + D-Glucose 6-phosphate + H+  (cytosol)
   Genes: WP_075058065.1

Genes: WP_075058382.1, WP_075058610.1, WP_075058363.1, WP_075058757.1, WP_075058547.1, WP_075057883.1, WP_075057929.1, WP_075058065.1, WP_075057897.1, WP_075058183.1, WP_075058184.1, WP_075058185.1, WP_075057900.1, WP_075058182.1, WP_075058605.1, WP_075057986.1, WP_075057930.1, WP_075058634.1, WP_075058632.1, WP_075058598.1, WP_075058604.1